MapMan bin: Solute transport > carrier-mediated transport > maltose transporter (MEX)
Species: Oryza sativa Kitaake
Database: MapMan bin assignment (PLAZA 5.0)
Identifier: 24.2.14
Parent bin: Solute transport > carrier-mediated transport

Genes assigned to this bin (1):
- OsKitaake04g250500
